Pathway: NOD-like receptor signaling pathway - Geospiza fortis (medium ground-finch)
KEGG pathway gfr04621
Organism: Geospiza fortis (medium ground-finch) (Eukaryotes > Animals > Birds > Passeriformes)
Projected from a reference pathway through KEGG orthologs, so not all of it need apply to this organism.
Class: Organismal Systems > Immune system

## Interactions and regulation (reference wiring, genes placed by orthology)
  Key: -> activation, -| inhibition, => induced expression, =| repressed expression, --- binding, -+- dissociation, ..> indirect effect, -/- lost interaction, ... state change.
  SUGT1 -> NOD1
  NOD1 -> ATG16L1; RIPK2/102039354 [RIPK2]
  ATG16L1 --- ATG5
  ATG16L1 -> GABARAPL1 group (GABARAPL1, GABARAPL2, MAP1LC3B, MAP1LC3C, MAP1LC3A)
  ATG5 -> GABARAPL1 group
  RIPK2/102039354 [RIPK2] -> TAB1/TAB2/TAB3; TRAF3
  TRAF3 -> IKBKE
  IKBKE --- TBK1; TANK
  IKBKE -> IRF7 (phosphorylation)
  IRF7 -> IFNK group (IFNK, 102032434 [IFNA], 102037863 [IFNB], 106631905 [IFNB])
  TAB1/TAB2/TAB3 --- MAP3K7
  MAP3K7 -> CHUK/IKBKB; MAPK1; MAPK8/MAPK9/MAPK10; MAPK11 group (MAPK11, MAPK13, MAPK12, MAPK14) (phosphorylation)
  CHUK/IKBKB phosphorylates NFKBIA
  NFKBIA -+- NFKB1
  NFKB1 -> IL1B; IL18; IL6; 102038021 [IL8]/102040345 [IL8]/102040521 [IL8]; 102034293 [CCL5]
  MAPK1 -> JUN (phosphorylation)
  JUN -> IL1B; IL18; IL6; 102038021 [IL8]/102040345 [IL8]/102040521 [IL8]; 102034293 [CCL5]
  MAPK11 group -> JUN (phosphorylation)
  MAPK8/MAPK9/MAPK10 -> JUN (phosphorylation)
  XIAP -> RIPK2/102039354 [RIPK2] (ubiquitination)
  102031819 [BIRC2_3] -> RIPK2/102039354 [RIPK2] (ubiquitination)
  CARD9 -> RIPK2/102039354 [RIPK2]
  TRAF2/TRAF5/TRAF6 -> RIPK2/102039354 [RIPK2]
  TNFAIP3 -> RIPK2/102039354 [RIPK2]
  NLRX1 -| MAVS
  MAVS -> TRAF3
  Calcium cation -> CASR/GPRC6A
  CASR/GPRC6A -> PLCB4/PLCB1/PLCB2
  PLCB4/PLCB1/PLCB2 -> D-myo-Inositol 1,4,5-trisphosphate
  D-myo-Inositol 1,4,5-trisphosphate -> ITPR1/ITPR2/ITPR3
  ITPR1/ITPR2/ITPR3 -> Calcium cation
  RNASEL -> DHX33
  DHX33 --- MAVS
  MAVS --- MFN1/MFN2
  CASP8/102044717 [CASP8] --- FADD
  TLR4 -> TICAM1; MYD88
  TICAM1 -> IRF7
  MYD88 -> IRAK4
  IRAK4 --- TRAF6
  IFNK group -> IFNAR1/IFNAR2
  IFNAR1/IFNAR2 -> JAK1; TYK2
  JAK1 --- TYK2
  JAK1 -> STAT1
  NAMPT -> CYBB
  CYBB --- 102036039 [CYBA]
  L-Homocysteine -> CYBB
  RIPK1 -> DNM1L
  TXNIP --- TXN2/TXN
  SUGT1 --- HSP90AA1/HSP90AB1
  NFKBIA -> NFKB1 (dissociation)
  102041178 [NLRP12] -| NFKB1
  RHOA -> PKN2
  STING1 -> TBK1
  TBK1 -> IRF7; NFKB1
  NFKB1 -> IFNK group

## Genes
  NOD1 (102034119): nucleotide binding oligomerization domain containing 1 [K08727]
  102039354: receptor-interacting serine/threonine-protein kinase 2-like [K08846; EC 2.7.11.1]
  RIPK2 (102039478): receptor interacting serine/threonine kinase 2 [K08846; EC 2.7.11.1]
  CHUK (102042264): conserved helix-loop-helix ubiquitous kinase [K04467; EC 2.7.11.10]
  IKBKB (102035648): inhibitor of nuclear factor kappa B kinase subunit beta [K07209; EC 2.7.11.10]
  NFKBIA (102042109): NFKB inhibitor alpha [K04734]
  NFKB1 (102038208): nuclear factor kappa B subunit 1 [K02580]
  IL1B (102041770): interleukin-1 beta [K04519]
  IL18 (102041240): interleukin 18 [K05482]
  IL6 (102040265): interleukin 6 [K05405]
  102038021: interleukin-8-like [K10030]
  102040345: interleukin-8-like [K10030]
  102040521: interleukin-8-like [K10030]
  102034293: C-C motif chemokine 5-like [K12499]
  MAP3K7 (102039929): mitogen-activated protein kinase kinase kinase 7 [K04427; EC 2.7.11.25]
  TAB1 (102037151): TGF-beta activated kinase 1 (MAP3K7) binding protein 1 [K04403]
  TAB2 (102037601): TGF-beta activated kinase 1/MAP3K7 binding protein 2 [K04404]
  TAB3 (102033182): TGF-beta activated kinase 1/MAP3K7 binding protein 3 [K12793]
  MAPK1 (102043401): mitogen-activated protein kinase 1 [K04371; EC 2.7.11.24]
  MAPK8 (102036009): mitogen-activated protein kinase 8 [K04440; EC 2.7.11.24]
  MAPK9 (102043222): mitogen-activated protein kinase 9 [K04440; EC 2.7.11.24]
  MAPK10 (102043776): mitogen-activated protein kinase 10 [K04440; EC 2.7.11.24]
  MAPK11 (102038787): mitogen-activated protein kinase 11 [K04441; EC 2.7.11.24]
  MAPK13 (102042160): mitogen-activated protein kinase 13 [K04441; EC 2.7.11.24]
  MAPK12 (102043521): mitogen-activated protein kinase 12 [K04441; EC 2.7.11.24]
  MAPK14 (102044158): mitogen-activated protein kinase 14 [K04441; EC 2.7.11.24]
  JUN (102039078): Jun proto-oncogene, AP-1 transcription factor subunit [K04448]
  ATG16L1 (102042212): autophagy related 16 like 1 [K17890]
  ATG5 (102040398): autophagy related 5 [K08339]
  GABARAPL1 (102039558): GABA type A receptor associated protein like 1 [K08341]
  GABARAPL2 (102043479): GABA type A receptor associated protein like 2 [K08341]
  MAP1LC3B (102034522): microtubule associated protein 1 light chain 3 beta [K10435]
  MAP1LC3C (102037259): microtubule associated protein 1 light chain 3 gamma [K10435]
  MAP1LC3A (102044371): microtubule-associated proteins 1A/1B light chain 3A [K10435]
  SUGT1 (102034998): SGT1 homolog, MIS12 kinetochore complex assembly cochaperone [K12795]
  XIAP (102039585): X-linked inhibitor of apoptosis [K04725; EC 2.3.2.27]
  ERBIN (102043207): erbb2 interacting protein [K12796]
  102031819: inhibitor of apoptosis protein-like [K16060]
  TRAF2 (102033115): TNF receptor associated factor 2 [K03173; EC 2.3.2.27]
  TRAF5 (102042050): TNF receptor associated factor 5 [K09849]
  TRAF6 (102040197): TNF receptor associated factor 6 [K03175; EC 2.3.2.27]
  CARD9 (102040607): caspase recruitment domain family member 9 [K12794]
  TNFAIP3 (102041044): TNF alpha induced protein 3 [K11859; EC 3.4.19.12]
  MAVS (102037502): mitochondrial antiviral signaling protein [K12648]
  TRAF3 (102033090): TNF receptor associated factor 3 [K03174]
  TBK1 (102044344): TANK binding kinase 1 [K05410; EC 2.7.11.10]
  IKBKE (102043917): inhibitor of nuclear factor kappa B kinase subunit epsilon [K07211; EC 2.7.11.10]
  TANK (102039458): TRAF family member associated NFKB activator [K12650]
  IRF7 (102042226): interferon regulatory factor 7 [K09447]
  102032434: interferon alpha-2-like [K05414]
  IFNK (102045642): interferon kappa [K05414]
  102037863: interferon-like [K05415]
  106631905: interferon-like [K05415]
  NLRX1 (102036270): NLR family member X1 [K12653]
  ANTXRL (102034712): anthrax toxin receptor-like [K20909]
  ANTXR2 (102039396): anthrax toxin receptor 2 [K20909]
  ANTXR1 (102043165): anthrax toxin receptor 1 [K20909]
  BCL2 (102032008): BCL2, apoptosis regulator [K02161]
  BCL2L1 (102036419): BCL2 like 1 [K04570]
  CTSB (102045641): cathepsin B [K01363; EC 3.4.22.1]
  PANX1 (102033367): pannexin 1 [K03443]
  TRPM2 (102044472): transient receptor potential cation channel subfamily M member 2 [K04977; EC 3.6.1.13]
  TRPV2 (102037670): transient receptor potential cation channel subfamily V member 2 [K04971]
  CASR (102037483): calcium sensing receptor [K04612]
  GPRC6A (102040308): G protein-coupled receptor class C group 6 member A [K04622]
  PLCB4 (102031336): phospholipase C beta 4 [K05858; EC 3.1.4.11]
  PLCB1 (102037268): phospholipase C beta 1 [K05858; EC 3.1.4.11]
  PLCB2 (102045029): phospholipase C beta 2 [K05858; EC 3.1.4.11]
  ITPR1 (102045318): inositol 1,4,5-trisphosphate receptor type 1 [K04958]
  ITPR2 (102036319): inositol 1,4,5-trisphosphate receptor type 2 [K04959]
  ITPR3 (102036728): inositol 1,4,5-trisphosphate receptor type 3 [K04960]
  VDAC1 (102038381): voltage dependent anion channel 1 [K05862]
  VDAC2 (102038775): voltage dependent anion channel 2 [K15040]
  VDAC3 (102034080): voltage dependent anion channel 3 [K15041]
  MCU (102041999): mitochondrial calcium uniporter [K20858]
  RNASEL (102040751): ribonuclease L [K01165]
  DHX33 (102041658): DEAH-box helicase 33 [K17820; EC 5.6.2.6]
  MFN1 (102036291): mitofusin 1 [K21356; EC 3.6.5.-]
  MFN2 (102032568): mitofusin 2 [K06030; EC 3.6.5.-]
  RIPK1 (102038584): receptor interacting serine/threonine kinase 1 [K02861; EC 2.7.11.1]
  DNM1L (102041958): dynamin 1 like [K17065; EC 3.6.5.5]
  NAMPT (102036708): nicotinamide phosphoribosyltransferase [K03462; EC 2.4.2.12]
  CYBB (102043904): cytochrome b-245 heavy chain [K21421; EC 1.-.-.-]
  102036039: cytochrome b-245 light chain [K08009]
  TXNIP (102045163): thioredoxin interacting protein [K20910]
  TXN2 (102032605): thioredoxin 2 [K03671]
  TXN (102041752): thioredoxin [K03671]
  NEK7 (102035573): NIMA related kinase 7 [K20876; EC 2.7.11.34]
  BRCC3 (102033828): BRCA1/BRCA2-containing complex subunit 3 [K11864; EC 3.4.19.-]
  HSP90AA1 (102032319): heat shock protein 90 alpha family class A member 1 [K04079]
  HSP90AB1 (102034985): heat shock protein 90 alpha family class B member 1 [K04079]
  PSTPIP1 (102033261): proline-serine-threonine phosphatase interacting protein 1 [K12804]
  CASP8 (102044546): caspase-8-like [K04398; EC 3.4.22.61]
  102044717: caspase-8-like [K04398; EC 3.4.22.61]
  FADD (102042362): Fas associated via death domain [K02373]
  102041178: NACHT, LRR and PYD domains-containing protein 3-like [K20865]
  PRKCD (102031450): protein kinase C delta [K06068; EC 2.7.11.13]
  TP53BP1 (102039139): tumor protein p53 binding protein 1 [K20915]
  RHOA (102034459): ras homolog family member A [K04513]
  PKN2 (102042900): protein kinase N2 [K23691; EC 2.7.11.13]
  YWHAE (102040391): tyrosine 3-monooxygenase/tryptophan 5-monooxygenase activation protein epsilon [K06630]
  IFNAR1 (102044653): interferon alpha and beta receptor subunit 1 [K05130]
  IFNAR2 (102042202): interferon alpha and beta receptor subunit 2 [K05131]
  JAK1 (102041288): Janus kinase 1 [K11217; EC 2.7.10.2]
  TYK2 (102043770): tyrosine kinase 2 [K11219; EC 2.7.10.2]
  STAT1 (102036007): signal transducer and activator of transcription 1 [K11220]
  TLR4 (102037892): toll like receptor 4 [K10160]
  TICAM1 (102043331): toll like receptor adaptor molecule 1 [K05842]
  MYD88 (102044578): myeloid differentiation primary response 88 [K04729]
  IRAK4 (102032992): interleukin 1 receptor associated kinase 4 [K04733; EC 2.7.11.1]
  STING1 (102032619): transmembrane protein 173 [K12654]
  102045191: gallinacin-2 [K21100]
